Energy Metabolism in Niameybacter massiliensis Mt14
Subsystem of EMBL GEMs Niameybacter massiliensis Mt14, a genome-scale metabolic model of Niameybacter massiliensis Mt14. It holds 6 reactions and 10 genes.
The model file names no subsystems; reactions are grouped by the subsystem or pathway that their identifiers have in BiGG, VMH, KEGG or MetaCyc, so a group may be only a fragment of its pathway.

1. Quinon:iron(III) oxidoreductase
   2 Fe3+ [extracellular space] + Ubiquinol [cytosol] → 2 Fe2+ [extracellular space] + 2 H+ [extracellular space] + Ubiquinone [cytosol]

2. NADH dehydrogenase
   3 H+ [cytosol] + NADH [cytosol] + Ubiquinone [cytosol] → NAD+ [cytosol] + 2 H+ [extracellular space] + Ubiquinol [cytosol]
   Genes: WP_053984510.1 or WP_053985359.1 or WP_082238709.1

3. Ferredoxin NADH linked hydrogenase
   3 H+ + NADH + Ferredoxin (reduced form 4:2) → 2 H2 + NAD+ + Ferredoxin (oxidized form 4:2)  (cytosol)
   Genes: WP_053985357.1 and WP_053985358.1 and WP_053985360.1

4. Ferredoxin NADPH linked hydrogenase
   2 H2 + NADP+ + Ferredoxin (oxidized form 4:2) ⇌ 3 H+ + NADPH + Ferredoxin (reduced form 4:2)  (cytosol)
   Genes: WP_053985357.1 and WP_053985358.1 and WP_053985360.1

5. Rubredoxin oxidoreductase
   NADH + 2 Rubredoxin oxidized → H+ + NAD+ + 2 Rubredoxin reduced  (cytosol)
   Genes: (WP_053984080.1 and WP_053984363.1) or (WP_053984080.1 and WP_053985041.1)

6. Rubredoxin oxygen reductase
   4 H+ + O2 + 4 Rubredoxin reduced → 2 H2O + 4 Rubredoxin oxidized  (cytosol)
   Genes: (WP_053982386.1 and WP_053984363.1) or (WP_053982386.1 and WP_053985041.1)

Genes: WP_053985357.1, WP_053985358.1, WP_053985360.1, WP_053984510.1, WP_053985359.1, WP_082238709.1, WP_053984080.1, WP_053984363.1, WP_053985041.1, WP_053982386.1